AMP biosynthesis via salvage pathway in Streptomyces botrytidirepellens

Class: Purine metabolism. Proteins placed by automatic annotation (unreviewed entries).

Sub-pathway: AMP from ADP
Step 1 of 1: adenylate kinase (EC 2.7.4.3). Genes: adk (EEJ42_48215, A0A3M8SD30)
  AMP + ATP = 2 ADP [RHEA:12973]

Sub-pathway: AMP from adenine
Step 1 of 1: adenine phosphoribosyltransferase (EC 2.4.2.7). Genes: apt (EEJ42_44945, A0A3M8SVZ7)
  AMP + diphosphate = 5-phospho-alpha-D-ribose 1-diphosphate + adenine [RHEA:16609]
